Prostaglandin biosynthesis in Branchiostoma lanceolatum

Class: Lipid metabolism. Proteins placed by automatic annotation (unreviewed entries).

Other members. Genes: PTGES2 (BLAG_LOCUS24171, A0A8K0F316)
